Organism: Enteractinococcus helveticum. Proteins placed by automatic annotation (unreviewed entries).

Sub-pathway: D-glyceraldehyde 3-phosphate and acetaldehyde from 2-deoxy-alpha-D-ribose 1-phosphate
Step 2 of 2: deoxyribose-phosphate aldolase (EC 4.1.2.4). Genes: deoC (A6F49_12975, A0A1B7LYG7)
  2-deoxy-D-ribose 5-phosphate = D-glyceraldehyde 3-phosphate + acetaldehyde [RHEA:12821]

Pathway: 2-deoxy-D-ribose 1-phosphate degradation (carbohydrate degradation) in Enteractinococcus helveticum.
